Lanosterol biosynthesis in Ceratocystis fimbriata CBS 114723

Class: Terpene metabolism. Proteins placed by automatic annotation (unreviewed entries).

Sub-pathway: lanosterol from farnesyl diphosphate
Step 1 of 3: squalene synthase (EC 2.5.1.21). Genes: erg-6 (CFIMG_005219RA, A0A2C5WVF1)
  2 (2E,6E)-farnesyl diphosphate + NADPH + H(+) = squalene + 2 diphosphate + NADP(+) [RHEA:32295]
  2 (2E,6E)-farnesyl diphosphate + NADH + H(+) = squalene + 2 diphosphate + NAD(+) [RHEA:32299]
Step 2 of 3: squalene monooxygenase (EC 1.14.14.17). Genes: 'SQP1,1' (CFIMG_003961RA, A0A2C5XA69), ERG1 (CFIMG_001743RA, A0A2C5XL04)
  squalene + reduced [NADPH--hemoprotein reductase] + O2 = (S)-2,3-epoxysqualene + oxidized [NADPH--hemoprotein reductase] + H2O + H(+) [RHEA:25282]
